DTDP-L-rhamnose biosynthesis in Marinobacter flavimaris

Class: Carbohydrate biosynthesis. Proteins placed by automatic annotation (unreviewed entries).

Member: dTDP-4-dehydrorhamnose reductase (EC 1.1.1.133). Genes: DXI23_18275 (A0A3D8GY36)
  dTDP-beta-L-rhamnose + NADP(+) = dTDP-4-dehydro-beta-L-rhamnose + NADPH + H(+) [RHEA:21796]
